AGORA2 Ochrobactrum anthropi CTS 325: Glycolysis/gluconeogenesis
Organism: Ochrobactrum anthropi CTS 325
27 reactions and 59 genes.
Reactions are grouped by the subsystem they have in other AGORA2 strains.

1. alcohol dehydrogenase (ethanol), EC 1.1.1.1, 1.1.1.71
   Ethanol + Nicotinamide adenine dinucleotide <=> Acetaldehyde + proton + Nicotinamide adenine dinucleotide - reduced  (cytoplasm)
   Genes: IR196_RS04560 or Q7K_RS0108290 or WP_010660907.1 or IR196_RS19275 or Q7K_RS0119720 or Q7K_RS0102955 or Q7K_RS0118045 or Q7K_RS0106910 or WP_010658442.1 or Q7K_RS0119720 or IR196_RS19275 or WP_010658442.1 or Q7K_RS0118045 or Q7K_RS0106910 or Q7K_RS0102955 or Q7K_RS0108290 or WP_010660907.1 or IR196_RS04560
   Rhea 25293; KEGG R00754; MetaNetX MNXR95725

2. Aldehyde Dehydrogenase (Acetaldehyde, NAD), EC 1.2.1.3, 1.2.1.5
   Acetaldehyde + Water + Nicotinamide adenine dinucleotide => Acetate + 2 proton + Nicotinamide adenine dinucleotide - reduced  (cytoplasm)
   Genes: Q7K_RS0115455 or WP_010659391.1 or Q7K_RS0102945 or IR196_RS10730 or IR196_RS04060 or IR196_RS04555 or Q7K_RS0110010 or adh or WP_010660409.1 or Q7K_RS0103175 or Q7K_RS0108285 or Q7K_RS0117435 or IR196_RS19535 or WP_010660793.1 or amaB or IR196_RS18795 or Q7K_RS0109865
   Rhea 25297; KEGG R00710; MetaNetX MNXR95749

3. Acetyl Coenzyme A Synthetase, EC 6.2.1.1
   Acetate + ATP + Coenzyme A => Acetyl-CoA + AMP + Diphosphate  (cytoplasm)
   Genes: Q7K_RS0120760 or Q7K_RS0108900 or Q7K_RS0121150 or acs
   Rhea 23179; KEGG R00235; MetaNetX MNXR95413

4. pyruvate dehydrogenase (dihydrolipoamide) reversible, EC 2.3.1.12
   S-Acetyldihydrolipoamide + Coenzyme A <=> Acetyl-CoA + dihydrolipoamide  (cytoplasm)
   Genes: Q7K_RS0113310 or Q7K_RS0109500
   MetaNetX MNXR55828

5. pyruvate dehydrogenase (dihydrolipoamide dehydrogenase), EC 1.8.1.4
   dihydrolipoamide + Nicotinamide adenine dinucleotide => proton + lipoamide + Nicotinamide adenine dinucleotide - reduced  (cytoplasm)
   Genes: Q7K_RS0106655 or Q7K_RS0100560 or Q7K_RS0113320
   MetaNetX MNXR55548

6. aldehyde dehydrogenase D glyceraldehyde NAD
   D-Glyceraldehyde + Water + Nicotinamide adenine dinucleotide => D-glycerate + 2 proton + Nicotinamide adenine dinucleotide - reduced  (cytoplasm)
   Genes: WP_010660409.1 or Q7K_RS0103175 or adh or Q7K_RS0110010 or IR196_RS04060 or IR196_RS04555 or IR196_RS10730 or WP_010659391.1 or Q7K_RS0102945 or Q7K_RS0115455 or IR196_RS18795 or Q7K_RS0109865 or amaB or WP_010660793.1 or IR196_RS19535 or Q7K_RS0117435 or Q7K_RS0108285

7. Enolase, EC 4.2.1.11
   D-Glycerate 2-phosphate <=> Water + Phosphoenolpyruvate  (cytoplasm)
   Genes: 1151114.3.2636_3.peg
   Rhea 10167; KEGG R00658; MetaNetX MNXR97932

8. Pyruvate Kinase, EC 2.7.1.40
   ADP + proton + Phosphoenolpyruvate => ATP + Pyruvate  (cytoplasm)
   Genes: 1151114.3.4103_36.peg
   Rhea 18160; KEGG R00200; MetaNetX MNXR103371

9. L-Lactate Dehydrogenase, EC 1.1.1.27
   L-lactate + Nicotinamide adenine dinucleotide <=> proton + Nicotinamide adenine dinucleotide - reduced + Pyruvate  (cytoplasm)
   Genes: Q7K_RS0110670 or Q7K_RS0110670
   Rhea 23447; KEGG R00703; MetaNetX MNXR101040

10. Pyruvate,phosphate dikinase., EC 2.7.9.1
   ATP + hydrogenphosphate + Pyruvate => AMP + proton + Phosphoenolpyruvate + Diphosphate  (cytoplasm)
   Genes: Q7K_RS0105080 or WP_010658439.1
   MetaNetX MNXR4389

11. aldose 1-epimerase (glucose), reversible, EC 5.1.3.3
   beta D-glucose <=> D-glucose  (cytoplasm)
   Genes: Q7K_RS0119745
   MetaNetX MNXR93728

12. Hexokinase (D-Glucose:ATP), EC 2.7.1.1, 2.7.1.2
   ATP + D-glucose => ADP + D-Glucose 6-phosphate + proton  (cytoplasm)
   Genes: Q7K_RS0110050 or IR196_RS19355
   Rhea 17828; KEGG R00299; MetaNetX MNXR100612

13. alpha-D-Glucose 6-phosphate ketol-isomerase, EC 5.3.1.9
   D-Glucose 6-phosphate <=> beta-D-glucose 6-phosphate  (cytoplasm)
   Genes: Q7K_RS0103775 or WP_010658192.1
   MetaNetX MNXR69084

14. beta-D-Glucose 6-phosphate ketol-isomerase, EC 5.3.1.9
   beta-D-glucose 6-phosphate <=> D-Fructose 6-phosphate  (cytoplasm)
   Genes: WP_010658192.1 or Q7K_RS0103775
   MetaNetX MNXR82946

15. Phosphofructokinase, EC 2.7.1.11
   ATP + D-Fructose 6-phosphate => ADP + D-Fructose 1,6-bisphosphate + proton  (cytoplasm)
   MetaNetX MNXR102507

16. Fructose-Bisphosphate Aldolase, EC 4.1.2.13
   D-Fructose 1,6-bisphosphate <=> Dihydroxyacetone phosphate + Glyceraldehyde 3-phosphate  (cytoplasm)
   Genes: 1151114.3.3501_5.peg or 1151114.3.4082_4.peg
   Rhea 14732; KEGG R01068; MetaNetX MNXR99459

17. Triose-Phosphate Isomerase, EC 5.3.1.1
   Dihydroxyacetone phosphate <=> Glyceraldehyde 3-phosphate  (cytoplasm)
   Genes: 1151114.3.2631_45.peg or 1151114.3.3503_45.peg
   KEGG R01015; MetaNetX MNXR104918

18. Glyceraldehyde-3-Phosphate Dehydrogenase, EC 1.2.1.12, 1.2.1.59
   Glyceraldehyde 3-phosphate + Nicotinamide adenine dinucleotide + hydrogenphosphate <=> 3-Phospho-D-glyceroyl phosphate + proton + Nicotinamide adenine dinucleotide - reduced  (cytoplasm)
   Rhea 10303; KEGG R01061; MetaNetX MNXR100040

19. Diphosphoglyceromutase, EC 5.4.2.4
   3-Phospho-D-glyceroyl phosphate <=> 2,3-bisphosphonato-D-glycerate(5-) + proton  (cytoplasm)
   Genes: Q7K_RS0121525 or WP_010661551.1
   MetaNetX MNXR97765

20. Phosphoglycerate Kinase, EC 2.7.2.3
   3-Phospho-D-glycerate + ATP <=> 3-Phospho-D-glyceroyl phosphate + ADP  (cytoplasm)
   Genes: 1151114.3.4080_30.peg
   Rhea 14804; KEGG R01512; MetaNetX MNXR102538

21. Fructose-Bisphosphatase, EC 3.1.3.11
   D-Fructose 1,6-bisphosphate + Water => D-Fructose 6-phosphate + hydrogenphosphate  (cytoplasm)
   Genes: 1151114.3.2495_10.peg or 1151114.3.3500_8.peg
   MetaNetX MNXR99465

22. Glucose-6-Phosphate Isomerase, EC 5.3.1.9
   D-Glucose 6-phosphate <=> D-Fructose 6-phosphate  (cytoplasm)
   Genes: 1151114.3.750_27.peg
   MetaNetX MNXR102535

23. Phosphoglucomutase, EC 5.4.2.2, 5.4.2.5, 5.4.2.8
   D-Glucose 1-phosphate <=> D-Glucose 6-phosphate  (cytoplasm)
   Genes: Q7K_RS0102040
   KEGG R08639; MetaNetX MNXR102548

24. ATPD-glucose 6-phosphotransferase, EC 2.7.1.1
   ATP + beta D-glucose => ADP + beta-D-glucose 6-phosphate + proton  (cytoplasm)
   Genes: IR196_RS19355 or Q7K_RS0110050
   MetaNetX MNXR5673

25. 3-Phospho-D-erythronate hydro-lyase
   3-Phospho-D-erythronate <=> Water + Phosphoenol-4-deoxy-3-tetrulosonate  (cytoplasm)
   Genes: menC

26. Phosphofructokinase, EC 2.7.1.11
   ATP + D-Tagatose 6-phosphate => ADP + proton + D-Tagatose 1,6-biphosphate  (cytoplasm)
   Genes: WP_010658333.1
   MetaNetX MNXR4173

27. Phosphoglycerate Mutase, EC 5.4.2.1, 5.4.2.11, 5.4.2.12
   D-Glycerate 2-phosphate <=> 3-Phospho-D-glycerate  (cytoplasm)
   Genes: 1151114.3.1975_33.peg
   Rhea 15904; KEGG R01518; MetaNetX MNXR102547

Genes: Q7K_RS0120760, Q7K_RS0108900, Q7K_RS0121150, acs, IR196_RS04560, Q7K_RS0108290, WP_010660907.1, IR196_RS19275, Q7K_RS0119720, Q7K_RS0102955, Q7K_RS0118045, Q7K_RS0106910, WP_010658442.1, Q7K_RS0115455, WP_010659391.1, Q7K_RS0102945, IR196_RS10730, IR196_RS04060, IR196_RS04555, Q7K_RS0110010, adh, WP_010660409.1, Q7K_RS0103175, Q7K_RS0108285, Q7K_RS0117435, IR196_RS19535, WP_010660793.1, amaB, IR196_RS18795, Q7K_RS0109865, Q7K_RS0121525, WP_010661551.1, 1151114.3.2636_3.peg, 1151114.3.3501_5.peg, 1151114.3.4082_4.peg, 1151114.3.2495_10.peg, 1151114.3.3500_8.peg, Q7K_RS0103775, WP_010658192.1, Q7K_RS0119745, Q7K_RS0110050, IR196_RS19355, Q7K_RS0110670, Q7K_RS0113310, Q7K_RS0109500, Q7K_RS0106655, Q7K_RS0100560, Q7K_RS0113320, menC, WP_010658333.1, 1151114.3.750_27.peg, 1151114.3.4080_30.peg, 1151114.3.1975_33.peg, Q7K_RS0102040, Q7K_RS0105080, WP_010658439.1, 1151114.3.4103_36.peg, 1151114.3.2631_45.peg, 1151114.3.3503_45.peg